Pyruvate metabolism - Nautilia profundicola
KEGG pathway nam00620
Organism: Nautilia profundicola (Prokaryotes > Bacteria > Campylobacterota > Nautilia)
Derived from the reference map by orthology, which does not show that the pathway is active here.
Class: Metabolism > Carbohydrate metabolism

## Pyruvate oxidation, pyruvate => acetyl-CoA (module M00307, complete in this genome)
1) Pyruvate + Thiamin diphosphate => 2-(alpha-Hydroxyethyl)thiamine diphosphate. Pyruvate + Thiamin diphosphate <=> 2-(alpha-Hydroxyethyl)thiamine diphosphate + CO2 (R00014, EC 1.2.4.1). Catalysed by pyruvate dehydrogenase E1 component subunit alpha: NAMH_0772; pyruvate dehydrogenase E1 component subunit beta: NAMH_0771.
2) 2-(alpha-Hydroxyethyl)thiamine diphosphate + Enzyme N6-(lipoyl)lysine <=> [Dihydrolipoyllysine-residue acetyltransferase] S-acetyldihydrolipoyllysine + Thiamin diphosphate (R03270, EC 1.2.4.1). Catalysed by pyruvate dehydrogenase E1 component subunit alpha: NAMH_0772; pyruvate dehydrogenase E1 component subunit beta: NAMH_0771.
3) [Dihydrolipoyllysine-residue acetyltransferase] S-acetyldihydrolipoyllysine <=> Acetyl-CoA + Enzyme N6-(dihydrolipoyl)lysine. Acetyl-CoA + Enzyme N6-(dihydrolipoyl)lysine <=> CoA + [Dihydrolipoyllysine-residue acetyltransferase] S-acetyldihydrolipoyllysine (R02569, EC 2.3.1.12). Catalysed by pyruvate dehydrogenase E2 component (dihydrolipoyllysine-residue acetyltransferase): NAMH_0770.
* Alternative to steps 1-3: Pyruvate => Acetyl-CoA. Pyruvate + CoA + NAD+ <=> Acetyl-CoA + CO2 + NADH + H+ (R00209, EC 1.2.1.104). Catalysed by pyruvate dehydrogenase E1 component subunit alpha: NAMH_0772; pyruvate dehydrogenase E1 component subunit beta: NAMH_0771; dihydrolipoyl dehydrogenase: gidA (NAMH_0769); pyruvate dehydrogenase E2 component (dihydrolipoyllysine-residue acetyltransferase): NAMH_0770. Alternatively: 2 Reduced ferredoxin + Acetyl-CoA + CO2 + 2 H+ <=> 2 Oxidized ferredoxin + Pyruvate + CoA (R01196, EC 1.2.7.1, 1.2.7.11). Catalysed by pyruvate ferredoxin oxidoreductase alpha subunit: NAMH_0242; pyruvate ferredoxin oxidoreductase beta subunit: NAMH_0243; pyruvate ferredoxin oxidoreductase delta subunit: NAMH_0241; pyruvate ferredoxin oxidoreductase gamma subunit: NAMH_0240; 2-oxoglutarate/2-oxoacid ferredoxin oxidoreductase subunit alpha: NAMH_1228; 2-oxoglutarate/2-oxoacid ferredoxin oxidoreductase subunit beta: NAMH_1227. Alternatively: Pyruvate + CoA + Oxidized flavodoxin <=> Acetyl-CoA + CO2 + Reduced flavodoxin (R10866, EC 1.2.8.1). Catalysed by pyruvate synthase (flavodoxin) subunit A: NAMH_0242; pyruvate synthase (flavodoxin) subunit B: NAMH_0243; pyruvate synthase (flavodoxin) subunit C: NAMH_0240; pyruvate synthase (flavodoxin) subunit D: NAMH_0241.
4) Enzyme N6-(dihydrolipoyl)lysine <=> Enzyme N6-(lipoyl)lysine. Enzyme N6-(dihydrolipoyl)lysine + NAD+ <=> Enzyme N6-(lipoyl)lysine + NADH + H+ (R07618, EC 1.8.1.4). Catalysed by dihydrolipoyl dehydrogenase: gidA.

## Further reactions
* (S)-Malate <=> Pyruvate + CO2. (S)-Malate + NADP+ <=> Pyruvate + CO2 + NADPH + H+ (R00216, EC 1.1.1.40). Catalysed by malate dehydrogenase (oxaloacetate-decarboxylating)(NADP+): NAMH_1202.
* Oxaloacetate <=> (S)-Malate. (S)-Malate + NAD+ <=> Oxaloacetate + NADH + H+ (R00342, EC 1.1.1.37). Catalysed by malate dehydrogenase: mdh (NAMH_1234).
* Pyruvate <=> Phosphoenolpyruvate. ATP + Pyruvate + H2O <=> AMP + Phosphoenolpyruvate + Orthophosphate (R00199, EC 2.7.9.2). Catalysed by pyruvate, water dikinase: ppsA (NAMH_0766).
* Phosphoenolpyruvate => Pyruvate. ATP + Pyruvate <=> ADP + Phosphoenolpyruvate (R00200, EC 2.7.1.40). Catalysed by pyruvate kinase: pyk (NAMH_0548).
* Acetyl phosphate => Acetate. Acetyl phosphate + H2O <=> Acetate + Orthophosphate (R00317, EC 3.6.1.7). Catalysed by acylphosphatase: NAMH_0944.
* Acetate <=> Acetyl adenylate. ATP + Acetate <=> Diphosphate + Acetyl adenylate (R00316, EC 6.2.1.1). Catalysed by acetyl-CoA synthetase: acsA (NAMH_1011).
* Acetyl adenylate <=> Acetyl-CoA. Acetyl adenylate + CoA <=> AMP + Acetyl-CoA (R00236, EC 6.2.1.1). Catalysed by acetyl-CoA synthetase: acsA.
* Pyruvate => Oxaloacetate. ATP + Pyruvate + HCO3- <=> ADP + Orthophosphate + Oxaloacetate (R00344, EC 6.4.1.1). Catalysed by pyruvate carboxylase subunit B: NAMH_1019.
* Acetyl-CoA => Malonyl-CoA. ATP + Acetyl-CoA + HCO3- <=> ADP + Orthophosphate + Malonyl-CoA (R00742, EC 6.4.1.2). Catalysed by acetyl-CoA carboxylase, biotin carboxylase subunit: accC (NAMH_0059); acetyl-CoA carboxylase carboxyl transferase subunit alpha: accA (NAMH_0295); acetyl-CoA carboxylase carboxyl transferase subunit beta: accD (NAMH_0051); acetyl-CoA carboxylase biotin carboxyl carrier protein: accB (NAMH_0057).
* Acetyl-CoA => alpha-Isopropylmalate. alpha-Isopropylmalate + CoA <=> Acetyl-CoA + 3-Methyl-2-oxobutanoic acid + H2O (R01213, EC 2.3.3.13). Catalysed by 2-isopropylmalate synthase: leuA (NAMH_0139).
* Oxaloacetate <=> Phosphoenolpyruvate. ATP + Oxaloacetate <=> ADP + Phosphoenolpyruvate + CO2 (R00341, EC 4.1.1.49). Catalysed by phosphoenolpyruvate carboxykinase (ATP): pckA (NAMH_0090).
* Phosphoenolpyruvate => Pyruvate. Nucleoside triphosphate + Pyruvate <=> NDP + Phosphoenolpyruvate (R02320, EC 2.7.1.40). Catalysed by pyruvate kinase: pyk.
* Oxaloacetate => Pyruvate. Oxaloacetate + 2 Sodium cation <=> Pyruvate + CO2 + 2 Sodium cation (R12212, EC 7.2.4.2). Catalysed by oxaloacetate decarboxylase (Na+ extruding) subunit gamma: NAMH_1018; carboxybiotin decarboxylase: NAMH_1020.
* (S)-Malate <=> Fumarate. (S)-Malate <=> Fumarate + H2O (R01082, EC 4.2.1.2). Catalysed by fumarate hydratase subunit alpha: NAMH_1233; fumarate hydratase subunit beta: NAMH_1232.
* (R)-S-Lactoylglutathione => (R)-Lactate. (R)-S-Lactoylglutathione + H2O <=> Glutathione + (R)-Lactate (R01736, EC 3.1.2.6). Catalysed by hydroxyacylglutathione hydrolase: NAMH_1529.

## Compounds on the reference map, across all species
Pyruvate; Acetyl-CoA; Acetate; Oxaloacetate; Succinate; Formate; Thiamin diphosphate; Phosphoenolpyruvate; Malonyl-CoA; Acetaldehyde; Fumarate; (S)-Malate; (S)-Lactate; Acetyl phosphate; (R)-Lactate; Acetoacetyl-CoA; (S)-Lactaldehyde; Ethanol; Methylglyoxal; (R)-Lactaldehyde; (R)-2-Hydroxybutane-1,2,4-tricarboxylate; (R)-2-Ethylmalate; alpha-Isopropylmalate; Acetylenedicarboxylate; (R)-S-Lactoylglutathione; 2-Hydroxyethylenedicarboxylate; 2-(alpha-Hydroxyethyl)thiamine diphosphate; Acetyl adenylate; 2-Propylmalate; Enzyme N6-(lipoyl)lysine; Enzyme N6-(dihydrolipoyl)lysine; [Dihydrolipoyllysine-residue acetyltransferase] S-acetyldihydrolipoyllysine

## Modules complete in this genome
* Pyruvate oxidation, pyruvate => acetyl-CoA (M00307)

## Related pathways
* Glycolysis / Gluconeogenesis; Citrate cycle (TCA cycle); Fatty acid biosynthesis; Alanine, aspartate and glutamate metabolism; Glycine, serine and threonine metabolism; Valine, leucine and isoleucine biosynthesis; Lysine biosynthesis; Glyoxylate and dicarboxylate metabolism; Propanoate metabolism; Butanoate metabolism; Nicotinate and nicotinamide metabolism
